# Sulfur relay system - Desulfonema limicola
KEGG pathway dli04122
Organism: Desulfonema limicola (Prokaryotes > Bacteria > Thermodesulfobacteriota > Desulfonema)
Derived from the reference map by orthology, which does not show that the pathway is active here.
Class: Genetic Information Processing > Folding, sorting and degradation

Ubiquitin and ubiquitin-like proteins (Ubls) are signalling messengers that control many cellular functions, such as cell proliferation, apoptosis, and DNA repair. It is suggested that Ub-protein modification evolved from prokaryotic sulfurtransfer systems. Molybdenum cofactor (Moco) and thiamin are sulfur-containing cofactors whose biosynthesis includes a key sulfur transfer step that uses unique sulfur carrier proteins, MoaD and ThiS. Ubiquitin, MoaD, and ThiS are all structurally related proteins whose C-termini are activated through adenylation by homologous E1-like enzymes. s2T biosynthesis may share similar chemistry with Moco and thiamin synthesis. In Saccharomyces cerevisiae, Urm1 and Uba4 function as part of a ubl protein conjugation system, though they have sequence homology to bacterial sulfur-transfer enzymes and the ability to function in sulfur transfer.

## Interactions and regulation (reference wiring, genes placed by orthology)
- nifS activates dnl_46660 [tusA]/dnl_49540 [tusA].
- dnl_20160 [moaD] binds dnl_20150 [moeB].
- nifS activates dnl_20150 [moeB].

## Genes
- nifS (dnl_18730): Cysteine desulfurase [K04487; EC 2.8.1.7]
- dnl_46660: Response regulator, SirA family [K04085; EC 2.8.1.-]
- dnl_49540: Sulfurtransferase TusA-like domain-containing protein [K04085; EC 2.8.1.-]
- mnmA (dnl_38900): tRNA-specific 2-thiouridylase [K00566; EC 2.8.1.13]
- moaA (dnl_11750): Molybdenum cofactor biosynthesis protein A [K03639; EC 4.1.99.22]
- dnl_20160: Sulfur carrier ThiS/MoaD-like family protein [K03636]
- dnl_20150: THIF-type NAD/FAD binding fold-containing protein [K21029; EC 2.7.7.80]
- moaC (dnl_13050): Molybdopterin biosynthesis protein C [K03637; EC 4.6.1.17]
- moaB (dnl_02300): Molybdenum cofactor biosynthesis protein [K03638; EC 2.7.7.75]
